UDP-N-acetyl-alpha-D-glucosamine biosynthesis in Pseudomonas kielensis

Class: Nucleotide-sugar biosynthesis. Proteins placed by automatic annotation (unreviewed entries).

Sub-pathway: UDP-N-acetyl-alpha-D-glucosamine from N-acetyl-alpha-D-glucosamine 1-phosphate
Step 1 of 1: UDP-N-acetylglucosamine diphosphorylase (EC 2.7.7.23); glucosamine-1-phosphate N-acetyltransferase (EC 2.3.1.157). Genes: glmU (H7995_24355, A0A7X1GJZ3)
  N-acetyl-alpha-D-glucosamine 1-phosphate + UTP + H(+) = UDP-N-acetyl-alpha-D-glucosamine + diphosphate [RHEA:13509]
  alpha-D-glucosamine 1-phosphate + acetyl-CoA = N-acetyl-alpha-D-glucosamine 1-phosphate + CoA + H(+) [RHEA:13725]
